One subsystem of 1987584.7 (emmamglass/ProbioticsAndWomensHealth), a genome-scale metabolic model of Shewanella carassii: 18 reactions and 8 genes.
The model file names no subsystems; reactions are grouped by the subsystem or pathway that their identifiers have in BiGG, VMH, KEGG or MetaCyc, so a group may be only a fragment of its pathway.
The model names genes by KEGG entries, such as dex:HWD60_13890. These are probably homologs, not this organism's own genes.

1. Enoyl-Coa Hydratase (C10:0), EC 4.2.1.17, 4.2.1.74
   (S)-Hydroxydecanoyl-CoA <=> (2E)-Decenoyl-CoA + H2O  (cytosol)
   Genes: dex:HWD60_13890 or anx:ACH33_09500 or salg:BS332_07200 or maru:FIU81_08835 or shf:CEQ32_01395

2. (3S)-3-Hydroxyacyl-CoA hydro-lyase, EC 4.2.1.-, 4.2.1.134, 4.2.1.17
   (S)-3-Hydroxyacyl-CoA <=> trans-2-Enoyl-CoA + H2O  (cytosol)
   Genes: dex:HWD60_13890

3. 3-ketoacyl-CoA thiolase, EC 2.3.1.16
   3-Oxododecanoyl-CoA + CoA <=> Acetyl-CoA + Decanoyl-CoA  (cytosol)
   Genes: salg:BS332_07205 or salg:BS332_20290

4. Acetyl-Coa C-Acyltransferase, Putative / 3-Ketoacyl-Coa Thiolase, Putative, EC 2.3.1.16, 2.3.1.9
   Butyryl-CoA + Acetyl-CoA <=> 3-Oxohexanoyl-CoA + CoA  (cytosol)
   Genes: salg:BS332_15090 or salg:BS332_07205 or salg:BS332_20290

5. 3-Hydroxyacyl-Coa Dehydrogenase (C6:0), EC 1.1.1.211, 1.1.1.35
   NADH + H+ + 3-Oxohexanoyl-CoA <=> NAD + (S)-Hydroxyhexanoyl-CoA  (cytosol)
   Genes: salg:BS332_07200 or shf:CEQ32_01395

6. Enoyl-Coa Hydratase (C6:0), EC 4.2.1.-, 4.2.1.17, 4.2.1.74
   (S)-Hydroxyhexanoyl-CoA <=> (2E)-Hexenoyl-CoA + H2O  (cytosol)
   Genes: dex:HWD60_13890 or anx:ACH33_09500 or salg:BS332_07200 or maru:FIU81_08835 or shf:CEQ32_01395

7. 3-ketoacyl-CoA thiolase, EC 2.3.1.155, 2.3.1.16
   3-Oxopalmitoyl-CoA + CoA <=> Acetyl-CoA + Myristoyl-CoA  (cytosol)
   Genes: salg:BS332_07205 or salg:BS332_20290

8. Acetyl-Coa C-Acyltransferase, Putative / 3-Ketoacyl-Coa Thiolase, Putative, EC 2.3.1.16
   Acetyl-CoA + Hexanoyl-CoA <=> 3-Oxooctanoyl-CoA + CoA  (cytosol)
   Genes: salg:BS332_07205 or salg:BS332_20290

9. 3-Hydroxyacyl-Coa Dehydrogenase (C8:0), EC 1.1.1.211, 1.1.1.35
   NADH + H+ + 3-Oxooctanoyl-CoA <=> NAD + (S)-Hydroxyoctanoyl-CoA  (cytosol)
   Genes: salg:BS332_07200 or shf:CEQ32_01395

10. Enoyl-Coa Hydratase (C8:0), EC 4.2.1.17, 4.2.1.74
   (S)-Hydroxyoctanoyl-CoA <=> (2E)-Octenoyl-CoA + H2O  (cytosol)
   Genes: dex:HWD60_13890 or anx:ACH33_09500 or salg:BS332_07200 or maru:FIU81_08835 or shf:CEQ32_01395

11. 3-ketoacyl-CoA thiolase, EC 2.3.1.16
   3-Oxotetradecanoyl-CoA + CoA <=> Acetyl-CoA + Lauroyl-CoA  (cytosol)
   Genes: salg:BS332_07205 or salg:BS332_20290

12. 3-ketoacyl-CoA thiolase, EC 2.3.1.16
   3-Oxodecanoyl-CoA + CoA <=> Acetyl-CoA + Octanoyl-CoA  (cytosol)
   Genes: salg:BS332_07205 or salg:BS332_20290

13. 3-Hydroxyacyl-Coa Dehydrogenase (C12:0), EC 1.1.1.211, 1.1.1.35
   NADH + H+ + 3-Oxododecanoyl-CoA <=> NAD + (S)-3-Hydroxydodecanoyl-CoA  (cytosol)
   Genes: salg:BS332_07200 or shf:CEQ32_01395

14. Enoyl-Coa Hydratase (C12:0), EC 4.2.1.17, 4.2.1.74
   (S)-3-Hydroxydodecanoyl-CoA <=> (2E)-Dodecenoyl-CoA + H2O  (cytosol)
   Genes: dex:HWD60_13890 or anx:ACH33_09500 or salg:BS332_07200 or maru:FIU81_08835 or shf:CEQ32_01395

15. 3-Hydroxyacyl-Coa Dehydrogenase (C14:0), EC 1.1.1.211, 1.1.1.35
   NADH + H+ + 3-Oxotetradecanoyl-CoA <=> NAD + (S)-3-Hydroxytetradecanoyl-CoA  (cytosol)
   Genes: salg:BS332_07200 or shf:CEQ32_01395

16. Enoyl-Coa Hydratase (C14:0), EC 4.2.1.17, 4.2.1.74
   (S)-3-Hydroxytetradecanoyl-CoA <=> (2E)-Tetradecenoyl-CoA + H2O  (cytosol)
   Genes: dex:HWD60_13890 or anx:ACH33_09500 or salg:BS332_07200 or maru:FIU81_08835 or shf:CEQ32_01395

17. 3-Hydroxyacyl-Coa Dehydrogenase (C16:0), EC 1.1.1.211, 1.1.1.35
   NADH + H+ + 3-Oxopalmitoyl-CoA <=> NAD + (S)-3-Hydroxyhexadecanoyl-CoA  (cytosol)
   Genes: salg:BS332_07200 or shf:CEQ32_01395

18. Enoyl-Coa Hydratase (C16:0), EC 4.2.1.17, 4.2.1.74
   (S)-3-Hydroxyhexadecanoyl-CoA <=> (2E)-Hexadecenoyl-CoA + H2O  (cytosol)
   Genes: dex:HWD60_13890 or anx:ACH33_09500 or salg:BS332_07200 or maru:FIU81_08835 or shf:CEQ32_01395

Genes: salg:BS332_15090, salg:BS332_07205, salg:BS332_20290, dex:HWD60_13890, anx:ACH33_09500, salg:BS332_07200, maru:FIU81_08835, shf:CEQ32_01395

Subsystem: Fatty acid elongation